UMP biosynthesis via salvage pathway in Accipiter nisus

Class: Pyrimidine metabolism. Proteins placed by automatic annotation (unreviewed entries).

Sub-pathway: UMP from uridine
Step 1 of 1: uridine/cytidine kinase (EC 2.7.1.48). Genes: ENSANIG00000001575.1 (A0A8B9M214), ENSANIG00000004163.1 (A0A8B9ME24), ENSANIG00000011499.1 (A0A8B9N423)
  uridine + ATP = UMP + ADP + H(+) [RHEA:16825]
  cytidine + ATP = CMP + ADP + H(+) [RHEA:24674]
Step 1 of 1: uridine/cytidine kinase (EC 2.7.1.48). Genes: ENSANIG00000004163.1 (A0A8B9MDB2), ENSANIG00000010591.1 (A0A8B9N0S4), ENSANIG00000011499.1 (A0A8B9N3Z2)
  cytidine + ATP = CMP + ADP + H(+) [RHEA:24674]
  uridine + ATP = UMP + ADP + H(+) [RHEA:16825]

Sub-pathway: uracil from uridine (phosphorylase route)
Step 1 of 1: uridine phosphorylase (EC 2.4.2.3); pyrimidine-nucleoside phosphorylase (EC 2.4.2.2). Genes: ENSANIG00000011912.1 (A0A8B9N2E4)
  uridine + phosphate = alpha-D-ribose 1-phosphate + uracil [RHEA:24388]
